L-arginine biosynthesis II (acetyl cycle)

Organism: Zea mays M162W
Source: MaizeGDB_E2P2_M162W E2P2 pathway table (computationally predicted pathway/genome database)

Steps:
1. acetyl-CoA + L-glutamate => N-acetyl-L-glutamate + coenzyme A + H+ (EC 2.3.1.1; N-ACETYLTRANSFER-RXN)
   enzyme: amino-acid N-acetyltransferase, encoded by Zm00033ab013580, Zm00033ab094990, Zm00033ab170750, Zm00033ab345580, Zm00033ab375340, Zm00033ab391030, Zm00033ab427840
2. N-acetyl-L-glutamate + ATP => N-acetylglutamyl-phosphate + ADP (EC 2.7.2.8; ACETYLGLUTKIN-RXN)
   enzyme: acetylglutamate kinase, encoded by Zm00033ab078080, Zm00033ab198160
   follows step 5
3. H+ + N-acetylglutamyl-phosphate + NADPH => N-acetyl-L-glutamate 5-semialdehyde + NADP+ + phosphate (EC 1.2.1.38; N-ACETYLGLUTPREDUCT-RXN)
   enzyme: N-acetyl-gamma-glutamyl-phosphate reductase, encoded by Zm00033ab054360
4. L-glutamate + N-acetyl-L-glutamate 5-semialdehyde <=> N-acetyl-L-ornithine + 2-oxoglutarate (EC 2.6.1.11; ACETYLORNTRANSAM-RXN)
   enzyme: acetylornithine transaminase, encoded by Zm00033ab281260, Zm00033ab281300
5. L-glutamate + N-acetyl-L-ornithine => N-acetyl-L-glutamate + L-ornithine (EC 2.3.1.35; GLUTAMATE-N-ACETYLTRANSFERASE-RXN)
   enzyme: glutamate N-acetyltransferase, encoded by Zm00033ab013580
6. 2 ATP + L-glutamine + hydrogen carbonate + H2O => L-glutamate + carbamoyl phosphate + 2 ADP + phosphate + 2 H+ (EC 6.3.5.5; CARBPSYN-RXN)
   enzyme: carbamoyl-phosphate synthase (glutamine-hydrolyzing), encoded by Zm00033ab169720, Zm00033ab200430, Zm00033ab267070, Zm00033ab378220
7. L-ornithine + carbamoyl phosphate <=> H+ + L-citrulline + phosphate (EC 2.1.3.3; ORNCARBAMTRANSFER-RXN)
   enzyme: ornithine carbamoyltransferase, encoded by Zm00033ab132880, Zm00033ab200140, Zm00033ab237760, Zm00033ab237790, Zm00033ab266860, Zm00033ab277150, Zm00033ab277170, Zm00033ab381820, Zm00033ab426420
   follows step 5
8. L-aspartate + L-citrulline + ATP => H+ + L-arginino-succinate + diphosphate + AMP (EC 6.3.4.5; ARGSUCCINSYN-RXN)
   enzyme: argininosuccinate synthase, encoded by Zm00033ab435500
9. L-arginino-succinate => L-arginine + fumarate (EC 4.3.2.1; ARGSUCCINLYA-RXN)
   enzyme: argininosuccinate lyase, encoded by Zm00033ab419050

Genes (27): Zm00033ab013580, Zm00033ab094990, Zm00033ab170750, Zm00033ab345580, Zm00033ab375340, Zm00033ab391030, Zm00033ab427840, Zm00033ab078080, Zm00033ab198160, Zm00033ab054360, Zm00033ab281260, Zm00033ab281300, Zm00033ab169720, Zm00033ab200430, Zm00033ab267070, Zm00033ab378220, Zm00033ab132880, Zm00033ab200140, Zm00033ab237760, Zm00033ab237790, Zm00033ab266860, Zm00033ab277150, Zm00033ab277170, Zm00033ab381820, Zm00033ab426420, Zm00033ab435500, Zm00033ab419050

Identifier: ARGSYNBSUB-PWY
Pathway class: L-arginine Biosynthesis
Linked pathways: L-glutamate -> L-glutamate Biosynthesis
Evidence in the reference record: computational

Summary (from the reference record of this pathway):
In bacteria, fungi and plants, arginine is synthesized from ornithine. Ornithine can be formed either from the liner pathway (arginine biosynthesis I (via L-ornithine)), or from the cyclic pathway (depicted here). In the linear pathway, acetylornithine deacetylase (NAOD) is required for releasing ornithine from acetylornithine. NAOD activity has not been reported in plants. In the cyclic pathway, acetylornithine:N-acetylglutamate actyltransferase is required for releasing ornithine from acetylornithine. Arabidopsis homologs have been identified for catalyzing each of the steps in arginine biosynthesis. Yet, none has been demonstrated with enzyme activity experimentally.
